Pathway: Porphyrin metabolism - Methanolacinia petrolearia
KEGG pathway mpi00860
Organism: Methanolacinia petrolearia (Prokaryotes > Archaea > Methanobacteriota > Methanolacinia)
The steps and any description are KEGG's general ones. This genome's genes are matched to them by orthology.
Class: Metabolism > Metabolism of cofactors and vitamins

Cobalamin biosynthesis, anaerobic, uroporphyrinogen III => sirohydrochlorin => cobyrinate a,c-diamide (module M00924, partly present):
(1) Uroporphyrinogen III => Precorrin 2. 2 S-Adenosyl-L-methionine + Uroporphyrinogen III <=> 2 S-Adenosyl-L-homocysteine + Precorrin 2 (R03194, EC 2.1.1.107). Catalysed by uroporphyrin-III C-methyltransferase: Mpet_1525.
(2) Precorrin 2 => Sirohydrochlorin. Precorrin 2 + NAD+ <=> Sirohydrochlorin + NADH + H+ (R03947, EC 1.3.1.76). Catalysed by precorrin-2 dehydrogenase: Mpet_1530.
(3) Sirohydrochlorin => Cobalt-sirohydrochlorin. Sirohydrochlorin + Cobalt ion <=> Cobalt-sirohydrochlorin + 2 H+ (R05807, EC 4.99.1.3). Catalysed by sirohydrochlorin cobaltochelatase: Mpet_2239; sirohydrochlorin cobalto/nickelchelatase: Mpet_1000.
(4) Cobalt-sirohydrochlorin => Cobalt-factor III. Cobalt-sirohydrochlorin + S-Adenosyl-L-methionine <=> Cobalt-factor III + S-Adenosyl-L-homocysteine (R05808, EC 2.1.1.151). Catalysed by precorrin-2/cobalt-factor-2 C20-methyltransferase: Mpet_1755.
(5) Cobalt-factor III => Cobalt-precorrin 4. S-Adenosyl-L-methionine + Cobalt-factor III + Reduced acceptor <=> S-Adenosyl-L-homocysteine + Cobalt-precorrin 4 + Acceptor (R11580, EC 2.1.1.272). Catalysed by precorrin-3B C17-methyltransferase / cobalt-factor III methyltransferase: Mpet_1758.
(6) Cobalt-precorrin 4 => Cobalt-precorrin 5A. Cobalt-precorrin 4 + S-Adenosyl-L-methionine <=> Cobalt-precorrin 5A + S-Adenosyl-L-homocysteine (R05810, EC 2.1.1.271). Catalysed by precorrin-4/cobalt-precorrin-4 C11-methyltransferase: Mpet_1756.
(7) Cobalt-precorrin 5A => Cobalt-precorrin 5B. Cobalt-precorrin 5A + H2O <=> Cobalt-precorrin 5B + Acetaldehyde (R07772, EC 3.7.1.12). Catalysed by cobalt-precorrin 5A hydrolase: Mpet_1757.
(8) Cobalt-precorrin 5B => Cobalt-precorrin 6. Cobalt-precorrin 5B + S-Adenosyl-L-methionine <=> Cobalt-precorrin 6 + S-Adenosyl-L-homocysteine (R07773, EC 2.1.1.195). Catalysed by cobalt-precorrin-5B (C1)-methyltransferase: Mpet_1760.
(9) Cobalt-precorrin 6 => Cobalt-dihydro-precorrin 6. Reaction R05812. No gene is listed for this step.
(10) Cobalt-dihydro-precorrin 6 => Cobalt-precorrin 7. Cobalt-dihydro-precorrin 6 + S-Adenosyl-L-methionine <=> Cobalt-precorrin 7 + S-Adenosyl-L-homocysteine + CO2 (R07774, EC 2.1.1.196). Catalysed by cobalt-precorrin-6B (C15)-methyltransferase: Mpet_1754.
(11) Cobalt-precorrin 7 => Cobalt-precorrin 8. Cobalt-precorrin 7 + S-Adenosyl-L-methionine <=> Cobalt-precorrin 8 + S-Adenosyl-L-homocysteine (R07775, EC 2.1.1.289). Catalysed by cobalt-precorrin-7 (C5)-methyltransferase: Mpet_1761.
(12) Cobalt-precorrin 8 <=> Cobyrinate (R05814, EC 5.4.99.60). Catalysed by precorrin-8X/cobalt-precorrin-8 methylmutase: Mpet_1759.
(13) Cobyrinate => Cob(II)yrinate a,c diamide. Cobyrinate + 2 L-Glutamine + 2 ATP + 2 H2O <=> Cob(II)yrinate a,c diamide + 2 L-Glutamate + 2 ADP + 2 Orthophosphate (R05815, EC 6.3.5.11). Catalysed by cobyrinic acid a,c-diamide synthase: Mpet_1766.

Heme biosynthesis, plants and bacteria, glutamate => heme (module M00121, partly present):
(1) L-Glutamate => L-Glutamyl-tRNA(Glu). tRNA(Glu) + L-Glutamate + ATP <=> L-Glutamyl-tRNA(Glu) + Diphosphate + AMP (R05578, EC 6.1.1.17). Catalysed by glutamyl-tRNA synthetase: Mpet_0764.
(2) L-Glutamyl-tRNA(Glu) => (S)-4-Amino-5-oxopentanoate. L-Glutamyl-tRNA(Glu) + NADPH + H+ <=> (S)-4-Amino-5-oxopentanoate + tRNA(Glu) + NADP+ (R04109, EC 1.2.1.70). Catalysed by glutamyl-tRNA reductase: Mpet_1529.
(3) (S)-4-Amino-5-oxopentanoate => 5-Aminolevulinate. 5-Aminolevulinate <=> (S)-4-Amino-5-oxopentanoate (R02272, EC 5.4.3.8). Catalysed by glutamate-1-semialdehyde 2,1-aminomutase: Mpet_1527.
(4) 5-Aminolevulinate => Porphobilinogen. 2 5-Aminolevulinate <=> Porphobilinogen + 2 H2O (R00036, EC 4.2.1.24). Catalysed by porphobilinogen synthase: Mpet_1528.
(5) Porphobilinogen => Hydroxymethylbilane. 4 Porphobilinogen + H2O <=> Hydroxymethylbilane + 4 Ammonia (R00084, EC 2.5.1.61). Catalysed by hydroxymethylbilane synthase: Mpet_1526.
(6) Hydroxymethylbilane => Uroporphyrinogen III. Hydroxymethylbilane <=> Uroporphyrinogen III + H2O (R03165, EC 4.2.1.75). Catalysed by uroporphyrinogen-III synthase: Mpet_0390.
(7) Uroporphyrinogen III => Coproporphyrinogen III. Reaction R03197. No gene is listed for this step.
(8) Coproporphyrinogen III => Protoporphyrinogen IX. Reaction R03220 or R06895. No gene is listed for this step.
(9) Protoporphyrinogen IX => Protoporphyrin. Protoporphyrinogen IX + 3 Quinone <=> Protoporphyrin + 3 Hydroquinone (R09489, EC 1.3.5.3). Catalysed by menaquinone-dependent protoporphyrinogen oxidase: Mpet_1916, Mpet_1918.
(10) Protoporphyrin => Heme. Reaction R00310. No gene is listed for this step.

Cobalamin biosynthesis, aerobic, uroporphyrinogen III => precorrin 2 => cobyrinate a,c-diamide (module M00925, partly present):
(1) Uroporphyrinogen III => Precorrin 2. Reaction R03194 (Mpet_1525), as in step 1 of module M00924.
(2) Precorrin 2 => Precorrin 3A. S-Adenosyl-L-methionine + Precorrin 2 <=> S-Adenosyl-L-homocysteine + Precorrin 3A + H+ (R03948, EC 2.1.1.130). Catalysed by precorrin-2/cobalt-factor-2 C20-methyltransferase: Mpet_1755.
(3) Precorrin 3A => Precorrin 3B. Reaction R05217. No gene is listed for this step.
(4) Precorrin 3B => Precorrin 4. S-Adenosyl-L-methionine + Precorrin 3B <=> S-Adenosyl-L-homocysteine + Precorrin 4 (R05180, EC 2.1.1.131). Catalysed by precorrin-3B C17-methyltransferase / cobalt-factor III methyltransferase: Mpet_1758.
(5) Precorrin 4 => Precorrin 5. S-Adenosyl-L-methionine + Precorrin 4 <=> S-Adenosyl-L-homocysteine + Precorrin 5 (R05181, EC 2.1.1.133). Catalysed by precorrin-4/cobalt-precorrin-4 C11-methyltransferase: Mpet_1756.
(6) Precorrin 5 => Precorrin 6X. Reaction R05219. No gene is listed for this step.
(7) Precorrin 6X => Precorrin 6Y. Reaction R05150. No gene is listed for this step.
(8) Precorrin 6Y => Precorrin 8X. Reaction R05149. No gene is listed for this step.
(9) Precorrin 8X <=> Hydrogenobyrinate (R05177, EC 5.4.99.61). Catalysed by precorrin-8X/cobalt-precorrin-8 methylmutase: Mpet_1759.
(10) Hydrogenobyrinate => Hydrogenobyrinate a,c diamide. Hydrogenobyrinate + 2 L-Glutamine + 2 ATP + 2 H2O <=> Hydrogenobyrinate a,c diamide + 2 Orthophosphate + 2 L-Glutamate + 2 ADP (R05224, EC 6.3.5.9). Catalysed by cobyrinic acid a,c-diamide synthase: Mpet_1766.
(11) Hydrogenobyrinate a,c diamide => Cob(II)yrinate a,c diamide. Hydrogenobyrinate a,c diamide + Cobalt ion + ATP + H2O <=> Cob(II)yrinate a,c diamide + Orthophosphate + ADP + H+ (R05227, EC 6.6.1.2). Catalysed by cobaltochelatase CobN: Mpet_0623, Mpet_0633, Mpet_2240.

Cobalamin biosynthesis, cobyrinate a,c-diamide => cobalamin (module M00122, partly present):
(1) Cob(II)yrinate a,c diamide => Adenosyl cobyrinate a,c diamide. 2 ATP + 2 Cob(II)yrinate a,c diamide + [Reduced NADPH---hemoprotein reductase] <=> 2 Triphosphate + 2 Adenosyl cobyrinate a,c diamide + [Oxidized NADPH---hemoprotein reductase] (R12184, EC 2.5.1.17). Catalysed by cob(I)alamin adenosyltransferase: Mpet_2294.
(2) Adenosyl cobyrinate a,c diamide => Adenosyl cobyrinate hexaamide. Adenosyl cobyrinate a,c diamide + 4 L-Glutamine + 4 ATP + 4 H2O <=> Adenosyl cobyrinate hexaamide + 4 L-Glutamate + 4 Orthophosphate + 4 ADP (R05225, EC 6.3.5.10). Catalysed by adenosylcobyric acid synthase: Mpet_1823.
(3) Adenosyl cobyrinate hexaamide => Adenosyl cobinamide. ATP + Adenosyl cobyrinate hexaamide + (R)-1-Aminopropan-2-ol <=> ADP + Orthophosphate + Adenosyl cobinamide (R07302, EC 6.3.1.10). Catalysed by adenosylcobinamide-phosphate synthase: Mpet_0010.
(4) Adenosyl cobinamide => Adenosyl cobinamide phosphate. Reaction R05221 or R06558. No gene is listed for this step.
* Alternative to steps 3-4: Adenosyl cobyrinate hexaamide => Adenosyl cobinamide phosphate. Adenosyl cobyrinate hexaamide + D-1-Aminopropan-2-ol O-phosphate + ATP <=> Adenosyl cobinamide phosphate + ADP + Orthophosphate (R06529, EC 6.3.1.10). Catalysed by adenosylcobinamide-phosphate synthase: Mpet_0010.
(5) Adenosyl cobinamide phosphate => Adenosine-GDP-cobinamide. Adenosyl cobinamide phosphate + GTP <=> Adenosine-GDP-cobinamide + Diphosphate (R05222, EC 2.7.7.62). Catalysed by adenosylcobinamide-phosphate guanylyltransferase: Mpet_1298.
(6) New starting compound: Dimethylbenzimidazole => N1-(5-Phospho-alpha-D-ribosyl)-5,6-dimethylbenzimidazole. Reaction R04148. No gene is listed for this step.
(7) N1-(5-Phospho-alpha-D-ribosyl)-5,6-dimethylbenzimidazole => alpha-Ribazole. Reaction R04594. No gene is listed for this step.
(8) Adenosine-GDP-cobinamide + alpha-Ribazole => Cobamide coenzyme. Cobamide coenzyme + GMP <=> Adenosine-GDP-cobinamide + alpha-Ribazole (R05223, EC 2.7.8.26). Catalysed by adenosylcobinamide-GDP ribazoletransferase: Mpet_0691.

Coenzyme F430 biosynthesis, sirohydrochlorin => coenzyme F430 (module M00836, partly present):
(1) Sirohydrochlorin => Nickel-sirohydrochlorin. Sirohydrochlorin + Nickel(2+) <=> Nickel-sirohydrochlorin + 2 H+ (R11626, EC 4.99.1.11). Catalysed by sirohydrochlorin cobalto/nickelchelatase: Mpet_1000.
(2) Nickel-sirohydrochlorin => Nickel-sirohydrochlorin a,c-diamide. Nickel-sirohydrochlorin + 2 ATP + 2 L-Glutamine + 2 H2O <=> Nickel-sirohydrochlorin a,c-diamide + 2 ADP + 2 L-Glutamate + 2 Orthophosphate (R11627, EC 6.3.5.12). Catalysed by Ni-sirohydrochlorin a,c-diamide synthase: Mpet_1003.
(3) Nickel-sirohydrochlorin a,c-diamide => 15,17(3)-Seco-F430-17(3)-acid. ATP + Nickel-sirohydrochlorin a,c-diamide + 3 Reduced acceptor + H2O <=> ADP + Orthophosphate + 15,17(3)-Seco-F430-17(3)-acid + 3 Acceptor (R11628, EC 6.3.3.7). Catalysed by Ni-sirohydrochlorin a,c-diamide reductive cyclase subunit CfbD: Mpet_1002.
(4) 15,17(3)-Seco-F430-17(3)-acid => Coenzyme F430. 15,17(3)-Seco-F430-17(3)-acid + ATP <=> Coenzyme F430 + ADP + Orthophosphate (R11629, EC 6.4.1.9). Catalysed by coenzyme F430 synthetase: Mpet_1001.

Further reactions:
* Cob(I)yrinate a,c diamide => Adenosyl cobyrinate a,c diamide. Cob(I)yrinate a,c diamide + ATP <=> Adenosyl cobyrinate a,c diamide + Triphosphate (R05220, EC 2.5.1.17). Catalysed by cob(I)alamin adenosyltransferase: Mpet_2294.
* Protoporphyrin => Magnesium protoporphyrin. ATP + Protoporphyrin + Magnesium cation + H2O <=> ADP + Orthophosphate + Magnesium protoporphyrin + 2 H+ (R03877, EC 6.6.1.1). Catalysed by magnesium chelatase subunit D: Mpet_0638, Mpet_2232; magnesium chelatase subunit I: Mpet_2231.
* Adenosyl cobinamide => Adenosyl cobyrinate hexaamide. Adenosyl cobyrinate hexaamide + (R)-1-Aminopropan-2-ol <=> Adenosyl cobinamide + H2O (R05226, EC 3.5.1.90). Catalysed by adenosylcobinamide hydrolase: Mpet_0148, Mpet_2230.
* Cob(I)alamin => Cobamide coenzyme. ATP + Cob(I)alamin <=> Triphosphate + Cobamide coenzyme (R01492, EC 2.5.1.17). Catalysed by cob(I)alamin adenosyltransferase: Mpet_2294.
* L-Threonine O-3-phosphate => D-1-Aminopropan-2-ol O-phosphate. L-Threonine O-3-phosphate <=> D-1-Aminopropan-2-ol O-phosphate + CO2 (R06530, EC 4.1.1.81). Catalysed by threonine-phosphate decarboxylase: Mpet_1297.
* Cobinamide => Adenosyl cobinamide. ATP + Cobinamide <=> Triphosphate + Adenosyl cobinamide (R07268, EC 2.5.1.17). Catalysed by cob(I)alamin adenosyltransferase: Mpet_2294.
